Purine metabolism - Pseudomonas zeae
KEGG pathway pze00230
Organism: Pseudomonas zeae (Prokaryotes > Bacteria > other Gammaproteobacteria > Pseudomonas)
The steps and any description are KEGG's general ones. This genome's genes are matched to them by orthology.
Class: Metabolism > Nucleotide metabolism

[De novo purine biosynthesis, PRPP + glutamine => IMP (module M00048, complete in this genome)]
(1) 5-Phospho-alpha-D-ribose 1-diphosphate + L-Glutamine => 5-Phosphoribosylamine. 5-Phosphoribosylamine + Diphosphate + L-Glutamate <=> L-Glutamine + 5-Phospho-alpha-D-ribose 1-diphosphate + H2O (R01072, EC 2.4.2.14). Catalysed by amidophosphoribosyltransferase: purF (HU754_019490).
(2) 5-Phosphoribosylamine => 5'-Phosphoribosylglycinamide. ATP + 5-Phosphoribosylamine + Glycine <=> ADP + Orthophosphate + 5'-Phosphoribosylglycinamide (R04144, EC 6.3.4.13). Catalysed by phosphoribosylamine---glycine ligase: purD (HU754_004465).
(3) 5'-Phosphoribosylglycinamide => 5'-Phosphoribosyl-N-formylglycinamide. 10-Formyltetrahydrofolate + 5'-Phosphoribosylglycinamide <=> Tetrahydrofolate + 5'-Phosphoribosyl-N-formylglycinamide (R04325, EC 2.1.2.2). Catalysed by phosphoribosylglycinamide formyltransferase 1: purN (HU754_009710). Alternatively: Formate + ATP + 5'-Phosphoribosylglycinamide <=> ADP + Orthophosphate + 5'-Phosphoribosyl-N-formylglycinamide (R06974, EC 6.3.1.21). Catalysed by phosphoribosylglycinamide formyltransferase 2: purT (HU754_006595).
(4) 5'-Phosphoribosyl-N-formylglycinamide => 2-(Formamido)-N1-(5'-phosphoribosyl)acetamidine. ATP + 5'-Phosphoribosyl-N-formylglycinamide + L-Glutamine + H2O <=> ADP + Orthophosphate + 2-(Formamido)-N1-(5'-phosphoribosyl)acetamidine + L-Glutamate (R04463, EC 6.3.5.3). Catalysed by phosphoribosylformylglycinamidine synthase: purL (HU754_006505).
(5) 2-(Formamido)-N1-(5'-phosphoribosyl)acetamidine => Aminoimidazole ribotide. ATP + 2-(Formamido)-N1-(5'-phosphoribosyl)acetamidine <=> ADP + Orthophosphate + Aminoimidazole ribotide (R04208, EC 6.3.3.1). Catalysed by phosphoribosylformylglycinamidine cyclo-ligase: purM (HU754_009715).
(6) Aminoimidazole ribotide => 5-Carboxyamino-1-(5-phospho-D-ribosyl)imidazole. ATP + Aminoimidazole ribotide + HCO3- <=> ADP + Orthophosphate + 5-Carboxyamino-1-(5-phospho-D-ribosyl)imidazole (R07404, EC 6.3.4.18). Catalysed by 5-(carboxyamino)imidazole ribonucleotide synthase: HU754_000565.
(7) 5-Carboxyamino-1-(5-phospho-D-ribosyl)imidazole <=> 1-(5-Phospho-D-ribosyl)-5-amino-4-imidazolecarboxylate (R07405, EC 5.4.99.18). Catalysed by 5-(carboxyamino)imidazole ribonucleotide mutase: purE (HU754_000570).
(8) 1-(5-Phospho-D-ribosyl)-5-amino-4-imidazolecarboxylate <=> 1-(5'-Phosphoribosyl)-5-amino-4-(N-succinocarboxamide)-imidazole. ATP + 1-(5-Phospho-D-ribosyl)-5-amino-4-imidazolecarboxylate + L-Aspartate <=> ADP + Orthophosphate + 1-(5'-Phosphoribosyl)-5-amino-4-(N-succinocarboxamide)-imidazole (R04591, EC 6.3.2.6). Catalysed by phosphoribosylaminoimidazole-succinocarboxamide synthase: HU754_008380.
(9) 1-(5'-Phosphoribosyl)-5-amino-4-(N-succinocarboxamide)-imidazole <=> 1-(5'-Phosphoribosyl)-5-amino-4-imidazolecarboxamide. 1-(5'-Phosphoribosyl)-5-amino-4-(N-succinocarboxamide)-imidazole <=> Fumarate + 1-(5'-Phosphoribosyl)-5-amino-4-imidazolecarboxamide (R04559, EC 4.3.2.2). Catalysed by adenylosuccinate lyase: purB (HU754_011515).
(10) 1-(5'-Phosphoribosyl)-5-amino-4-imidazolecarboxamide => 1-(5'-Phosphoribosyl)-5-formamido-4-imidazolecarboxamide. 10-Formyltetrahydrofolate + 1-(5'-Phosphoribosyl)-5-amino-4-imidazolecarboxamide <=> Tetrahydrofolate + 1-(5'-Phosphoribosyl)-5-formamido-4-imidazolecarboxamide (R04560, EC 2.1.2.3). Catalysed by phosphoribosylaminoimidazolecarboxamide formyltransferase / IMP cyclohydrolase: purH (HU754_004470).
(11) 1-(5'-Phosphoribosyl)-5-formamido-4-imidazolecarboxamide <=> IMP. IMP + H2O <=> 1-(5'-Phosphoribosyl)-5-formamido-4-imidazolecarboxamide (R01127, EC 3.5.4.10). Catalysed by phosphoribosylaminoimidazolecarboxamide formyltransferase / IMP cyclohydrolase: purH.

[Adenine ribonucleotide degradation, AMP => Urate (module M00958, complete in this genome)]
(1) AMP => IMP. Reaction R00181. No gene is listed for this step.
(2) IMP => Inosine. IMP + H2O <=> Inosine + Orthophosphate (R01126, EC 3.1.3.5, 3.1.3.-). Catalysed by 5'-nucleotidase: HU754_021265; 5'/3'-nucleotidase: surE (HU754_007170); GMP/IMP 5'-nucleotidase: yrfG (HU754_002460).
(3) From the substrate of step 1: AMP => Adenosine. AMP + H2O <=> Adenosine + Orthophosphate (R00183, EC 3.1.3.5). Catalysed by 5'-nucleotidase: HU754_021265; 5'/3'-nucleotidase: surE.
(4) Adenosine => Inosine. Adenosine + H2O <=> Inosine + Ammonia (R01560, EC 3.5.4.4). Catalysed by purine-nucleoside/S-methyl-5'-thioadenosine phosphorylase / adenosine deaminase: pgeF (HU754_025690).
(5) Inosine <=> Hypoxanthine. Inosine + Orthophosphate <=> Hypoxanthine + alpha-D-Ribose 1-phosphate (R01863, EC 2.4.2.1). Catalysed by purine-nucleoside/S-methyl-5'-thioadenosine phosphorylase / adenosine deaminase: pgeF; purine/pyrimidine-nucleoside phosphorylase: HU754_021005.
(6) Hypoxanthine => Xanthine. Hypoxanthine + NAD+ + H2O <=> Xanthine + NADH + H+ (R01768, EC 1.17.1.4). Catalysed by xanthine dehydrogenase YagR molybdenum-binding subunit: HU754_012220; xanthine dehydrogenase YagS FAD-binding subunit: HU754_012225; xanthine dehydrogenase small subunit: xdhA (HU754_010590); xanthine dehydrogenase large subunit: xdhB (HU754_010585); xanthine dehydrogenase YagT iron-sulfur-binding subunit: paoA (HU754_012230).
(7) Xanthine => Urate. Xanthine + NAD+ + H2O <=> Urate + NADH + H+ (R02103, EC 1.17.1.4). Catalysed by xanthine dehydrogenase YagR molybdenum-binding subunit: HU754_012220; xanthine dehydrogenase YagS FAD-binding subunit: HU754_012225; xanthine dehydrogenase small subunit: xdhA; xanthine dehydrogenase large subunit: xdhB; xanthine dehydrogenase YagT iron-sulfur-binding subunit: paoA.

[Guanine ribonucleotide biosynthesis, IMP => GDP,GTP (module M00050, complete in this genome)]
(1) IMP => Xanthosine 5'-phosphate. IMP + NAD+ + H2O <=> Xanthosine 5'-phosphate + NADH + H+ (R01130, EC 1.1.1.205). Catalysed by IMP dehydrogenase: guaB (HU754_024240).
(2) Xanthosine 5'-phosphate => GMP. ATP + Xanthosine 5'-phosphate + Ammonia <=> AMP + Diphosphate + GMP (R01230, EC 6.3.5.2). Catalysed by GMP synthase (glutamine-hydrolysing): guaA (HU754_024235). Alternatively: ATP + Xanthosine 5'-phosphate + L-Glutamine + H2O <=> AMP + Diphosphate + GMP + L-Glutamate (R01231, EC 6.3.5.2). Catalysed by GMP synthase (glutamine-hydrolysing): guaA.
(3) GMP <=> GDP. ATP + GMP <=> ADP + GDP (R00332, EC 2.7.4.8). Catalysed by guanylate kinase: gmk (HU754_000185).
(4) GDP <=> GTP. ATP + GDP <=> ADP + GTP (R00330, EC 2.7.4.6). Catalysed by nucleoside-diphosphate kinase: ndk (HU754_024325).

[Adenine ribonucleotide biosynthesis, IMP => ADP,ATP (module M00049, complete in this genome)]
(1) IMP => N6-(1,2-Dicarboxyethyl)-AMP. GTP + IMP + L-Aspartate <=> GDP + Orthophosphate + N6-(1,2-Dicarboxyethyl)-AMP (R01135, EC 6.3.4.4). Catalysed by adenylosuccinate synthase: HU754_003775.
(2) N6-(1,2-Dicarboxyethyl)-AMP => AMP. N6-(1,2-Dicarboxyethyl)-AMP <=> Fumarate + AMP (R01083, EC 4.3.2.2). Catalysed by adenylosuccinate lyase: purB.
(3) AMP <=> ADP. ATP + AMP <=> 2 ADP (R00127, EC 2.7.4.3). Catalysed by adenylate kinase: adk (HU754_006885).
(4) ADP <=> ATP. ATP + NDP <=> ADP + Nucleoside triphosphate (R00331, EC 2.7.4.6). Catalysed by nucleoside-diphosphate kinase: ndk.

[Deoxyribonucleotide biosynthesis, ADP/GDP/CDP/UDP => dATP/dGTP/dCTP/dUTP (module M00053, complete in this genome)]
(1) ADP => dADP. dADP + Thioredoxin disulfide + H2O <=> Thioredoxin + ADP (R02017, EC 1.17.4.1). Catalysed by ribonucleoside-diphosphate reductase alpha chain: HU754_022420; ribonucleoside-diphosphate reductase beta chain: HU754_022685.
(2) dADP <=> dATP. ATP + dADP <=> ADP + dATP (R01137, EC 2.7.4.6). Catalysed by nucleoside-diphosphate kinase: ndk.
(3) New starting compound: GDP => dGDP. dGDP + Thioredoxin disulfide + H2O <=> GDP + Thioredoxin (R02019, EC 1.17.4.1). Catalysed by ribonucleoside-diphosphate reductase alpha chain: HU754_022420; ribonucleoside-diphosphate reductase beta chain: HU754_022685.
(4) dGDP <=> dGTP. ATP + dGDP <=> ADP + dGTP (R01857, EC 2.7.4.6). Catalysed by nucleoside-diphosphate kinase: ndk.
(5) New starting compound: CDP => dCDP. dCDP + Thioredoxin disulfide + H2O <=> Thioredoxin + CDP (R02024, EC 1.17.4.1). Catalysed by ribonucleoside-diphosphate reductase alpha chain: HU754_022420; ribonucleoside-diphosphate reductase beta chain: HU754_022685.
(6) dCDP => dCTP. ATP + dCDP <=> ADP + dCTP (R02326, EC 2.7.4.6). Catalysed by nucleoside-diphosphate kinase: ndk.
(7) New starting compound: UDP => dUDP. dUDP + Thioredoxin disulfide + H2O <=> Thioredoxin + UDP (R02018, EC 1.17.4.1). Catalysed by ribonucleoside-diphosphate reductase alpha chain: HU754_022420; ribonucleoside-diphosphate reductase beta chain: HU754_022685.
(8) dUDP => dUTP. ATP + dUDP <=> ADP + dUTP (R02331, EC 2.7.4.6). Catalysed by nucleoside-diphosphate kinase: ndk.

[Guanine ribonucleotide degradation, GMP => Urate (module M00959, complete in this genome)]
(1) GMP => Guanosine. GMP + H2O <=> Guanosine + Orthophosphate (R01227, EC 3.1.3.5, 3.1.3.-). Catalysed by 5'-nucleotidase: HU754_021265; 5'/3'-nucleotidase: surE; GMP/IMP 5'-nucleotidase: yrfG.
(2) Guanosine <=> Guanine. Guanosine + Orthophosphate <=> Guanine + alpha-D-Ribose 1-phosphate (R02147, EC 2.4.2.1). Catalysed by purine-nucleoside/S-methyl-5'-thioadenosine phosphorylase / adenosine deaminase: pgeF; purine/pyrimidine-nucleoside phosphorylase: HU754_021005.
(3) Guanine => Xanthine. Guanine + H2O <=> Xanthine + Ammonia (R01676, EC 3.5.4.3). Catalysed by guanine deaminase: guaD (HU754_010575).
(4) Xanthine => Urate. Reaction R02103 (HU754_012220, HU754_012225, xdhA, xdhB, paoA), as in step 7 of module M00958.

[Purine degradation, xanthine => urea (module M00546, partly present)]
(1) Xanthine => Urate. Reaction R02103 (HU754_012220, HU754_012225, xdhA, xdhB, paoA), as in step 7 of module M00958.
(2) Urate => 5-Hydroxyisourate. Reaction R02106 or R09514. No gene is listed for this step.
(3) 5-Hydroxyisourate => 5-Hydroxy-2-oxo-4-ureido-2,5-dihydro-1H-imidazole-5-carboxylate. 5-Hydroxyisourate + H2O <=> 5-Hydroxy-2-oxo-4-ureido-2,5-dihydro-1H-imidazole-5-carboxylate (R06601, EC 3.5.2.17). Catalysed by 5-hydroxyisourate hydrolase: uraH (HU754_002055), uraH (HU754_010095).
(4) 5-Hydroxy-2-oxo-4-ureido-2,5-dihydro-1H-imidazole-5-carboxylate => (S)-Allantoin. 5-Hydroxy-2-oxo-4-ureido-2,5-dihydro-1H-imidazole-5-carboxylate <=> (S)-Allantoin + CO2 (R06604, EC 4.1.1.97). Catalysed by 2-oxo-4-hydroxy-4-carboxy-5-ureidoimidazoline decarboxylase: uraD (HU754_010085).
(5) (S)-Allantoin <=> Allantoate. (S)-Allantoin + H2O <=> Allantoate (R02425, EC 3.5.2.5). Catalysed by allantoinase: puuE (HU754_010090).
(6) Allantoate <=> Urea. Allantoate + H2O <=> (S)-Ureidoglycolate + Urea (R02422, EC 3.5.3.4). Catalysed by allantoicase: alc (HU754_010080).

[Further reactions]
- D-Ribose 5-phosphate => 5-Phospho-alpha-D-ribose 1-diphosphate. ATP + D-Ribose 5-phosphate <=> AMP + 5-Phospho-alpha-D-ribose 1-diphosphate (R01049, EC 2.7.6.1). Catalysed by ribose-phosphate pyrophosphokinase: HU754_025185.
- 1-(5'-Phosphoribosyl)-5-amino-4-imidazolecarboxamide <=> 5-Amino-4-imidazolecarboxyamide. 1-(5'-Phosphoribosyl)-5-amino-4-imidazolecarboxamide + Diphosphate <=> 5-Amino-4-imidazolecarboxyamide + 5-Phospho-alpha-D-ribose 1-diphosphate (R04378, EC 2.4.2.7). Catalysed by adenine phosphoribosyltransferase: HU754_010655.
- AMP => Adenine. AMP + H2O <=> Adenine + D-Ribose 5-phosphate (R00182, EC 3.2.2.4). Catalysed by AMP nucleosidase: amn (HU754_026410); pyrimidine/purine-5'-nucleotide nucleosidase: ppnN (HU754_017980).
- Adenine => Hypoxanthine. Adenine + H2O <=> Hypoxanthine + Ammonia (R01244, EC 3.5.4.2). Catalysed by adenine deaminase: HU754_004795.
- Hypoxanthine => IMP. IMP + Diphosphate <=> Hypoxanthine + 5-Phospho-alpha-D-ribose 1-diphosphate (R01132, EC 2.4.2.8). Catalysed by hypoxanthine phosphoribosyltransferase: HU754_025050.
- dAMP <=> dADP. ATP + dAMP <=> ADP + dADP (R01547, EC 2.7.4.3). Catalysed by adenylate kinase: adk.
- dAMP <=> Deoxyadenosine. dAMP + H2O <=> Deoxyadenosine + Orthophosphate (R02088, EC 3.1.3.5). Catalysed by 5'-nucleotidase: HU754_021265; 5'/3'-nucleotidase: surE.
- AMP <=> Adenine. AMP + Diphosphate <=> Adenine + 5-Phospho-alpha-D-ribose 1-diphosphate (R00190, EC 2.4.2.7). Catalysed by adenine phosphoribosyltransferase: HU754_010655.
- Adenosine <=> Adenine. Adenosine + Orthophosphate <=> Adenine + alpha-D-Ribose 1-phosphate (R01561, EC 2.4.2.1). Catalysed by purine-nucleoside/S-methyl-5'-thioadenosine phosphorylase / adenosine deaminase: pgeF; purine/pyrimidine-nucleoside phosphorylase: HU754_021005.
- Xanthine => Xanthosine 5'-phosphate. Xanthosine 5'-phosphate + Diphosphate <=> Xanthine + 5-Phospho-alpha-D-ribose 1-diphosphate (R02142, EC 2.4.2.22, 2.4.2.8). Catalysed by hypoxanthine phosphoribosyltransferase: HU754_025050; xanthine phosphoribosyltransferase: HU754_000010.
- Xanthosine 5'-phosphate => Xanthosine. Xanthosine 5'-phosphate + H2O <=> Xanthosine + Orthophosphate (R02719, EC 3.1.3.5). Catalysed by 5'-nucleotidase: HU754_021265; 5'/3'-nucleotidase: surE.
- Xanthosine <=> Xanthine. Xanthosine + Orthophosphate <=> Xanthine + alpha-D-Ribose 1-phosphate (R02297, EC 2.4.2.1). Catalysed by purine/pyrimidine-nucleoside phosphorylase: HU754_021005.
- (S)-Allantoin <=> (R)(-)-Allantoin (R03925, EC 5.1.99.3). Catalysed by allantoin racemase: HU754_010360.
- (S)-Ureidoglycolate <=> Urea + Glyoxylate. (S)-Ureidoglycolate <=> Glyoxylate + Urea (R00776, EC 4.3.2.3). Catalysed by ureidoglycolate lyase: HU754_010075.
- Urea => HCO3- + Ammonia. Urea + 2 H2O <=> HCO3- + 2 Ammonia (R13420, EC 3.5.1.5). Catalysed by urease subunit alpha: ureC (HU754_004325); urease subunit beta: HU754_004330; urease subunit gamma: ureA (HU754_004345).
- Carbamoyl phosphate => HCO3- + Ammonia. ATP + Ammonia + HCO3- <=> ADP + Carbamoyl phosphate + H2O (R00150, EC 2.7.2.2). Catalysed by carbamate kinase: arcC (HU754_023165).
- P1,P4-Bis(5'-adenosyl)tetraphosphate => ADP. P1,P4-Bis(5'-adenosyl)tetraphosphate + H2O <=> 2 ADP (R00125, EC 3.6.1.41). Catalysed by bis(5'-nucleosyl)-tetraphosphatase (symmetrical): HU754_027445.
- ATP => AMP. ATP + H2O <=> AMP + Diphosphate (R00087, EC 3.6.1.9). Catalysed by nucleoside triphosphate diphosphatase: mazG (HU754_022275).
- ATP => 3',5'-Cyclic AMP. ATP <=> 3',5'-Cyclic AMP + Diphosphate (R00089, EC 4.6.1.1). Catalysed by adenylate cyclase, class 1: HU754_029210.
- 3',5'-Cyclic AMP => AMP. 3',5'-Cyclic AMP + H2O <=> AMP (R00191, EC 3.1.4.53). Catalysed by 3',5'-cyclic-AMP phosphodiesterase: cpdA (HU754_003585).
- Guanine => GMP. GMP + Diphosphate <=> Guanine + 5-Phospho-alpha-D-ribose 1-diphosphate (R01229, EC 2.4.2.22, 2.4.2.8). Catalysed by hypoxanthine phosphoribosyltransferase: HU754_025050; xanthine phosphoribosyltransferase: HU754_000010.
- dGTP => dGMP. dGTP + H2O <=> dGMP + Diphosphate (R01855, EC 3.6.1.-). Catalysed by XTP/dITP diphosphohydrolase: rdgB (HU754_028415).
- dGMP <=> Deoxyguanosine. dGMP + H2O <=> Deoxyguanosine + Orthophosphate (R01968, EC 3.1.3.5). Catalysed by 5'-nucleotidase: HU754_021265; 5'/3'-nucleotidase: surE.
- dGMP <=> dGDP. ATP + dGMP <=> ADP + dGDP (R02090, EC 2.7.4.8). Catalysed by guanylate kinase: gmk.
- N6-Succino-2-amino-2'-deoxyadenylate => dZMP. N6-Succino-2-amino-2'-deoxyadenylate <=> dZMP + Fumarate (R12851, EC 4.3.2.2). Catalysed by adenylosuccinate lyase: purB.
- dZMP => dZDP. dZMP + ATP <=> dZDP + ADP (R12852, EC 2.7.4.8). Catalysed by guanylate kinase: gmk.
- dZDP => dZTP. dZDP + ATP <=> dZTP + ADP (R12853, EC 2.7.4.6). Catalysed by nucleoside-diphosphate kinase: ndk.
- dGTP => Deoxyguanosine. dGTP + H2O <=> Deoxyguanosine + Triphosphate (R01856, EC 3.1.5.1). Catalysed by dGTPase: HU754_021110.
- GTP => GMP. GTP + H2O <=> GMP + Diphosphate (R00426, EC 3.6.1.9). Catalysed by nucleoside triphosphate diphosphatase: mazG.
- GTP => Guanosine 3'-diphosphate 5'-triphosphate. ATP + GTP <=> AMP + Guanosine 3'-diphosphate 5'-triphosphate (R00429, EC 2.7.6.5). Catalysed by GTP pyrophosphokinase: relA (HU754_022280); GTP diphosphokinase / guanosine-3',5'-bis(diphosphate) 3'-diphosphatase: spoT (HU754_000195).
- Guanosine 3'-diphosphate 5'-triphosphate <=> Guanosine 3',5'-bis(diphosphate). Guanosine 3'-diphosphate 5'-triphosphate + H2O <=> Guanosine 3',5'-bis(diphosphate) + Orthophosphate (R03409, EC 3.6.1.11, 3.6.1.40). Catalysed by exopolyphosphatase / guanosine-5'-triphosphate,3'-diphosphate pyrophosphatase: HU754_017495, ppx (HU754_029060).
- Guanosine 3',5'-bis(diphosphate) <=> GDP. Guanosine 3',5'-bis(diphosphate) + H2O <=> GDP + Diphosphate (R00336, EC 3.1.7.2). Catalysed by GTP diphosphokinase / guanosine-3',5'-bis(diphosphate) 3'-diphosphatase: spoT.
- GTP => 3',5'-Cyclic GMP. GTP <=> 3',5'-Cyclic GMP + Diphosphate (R00434, EC 4.6.1.1). Catalysed by adenylate cyclase, class 1: HU754_029210.
- IDP <=> ITP. ATP + IDP <=> ADP + ITP (R00722, EC 2.7.4.6). Catalysed by nucleoside-diphosphate kinase: ndk.
- ITP => IMP. ITP + H2O <=> IMP + Diphosphate (R00720, EC 3.6.1.66). Catalysed by XTP/dITP diphosphohydrolase: rdgB; nucleoside triphosphate diphosphatase: mazG.
- ADP-ribose => D-Ribose 5-phosphate. ADP-ribose + H2O <=> AMP + D-Ribose 5-phosphate (R01054, EC 3.6.1.13, 3.6.1.-). Catalysed by ADP-ribose diphosphatase: HU754_003575; ADP compounds hydrolase: nudE (HU754_002465).
- alpha-D-Ribose 1-phosphate <=> D-Ribose 5-phosphate (R01057, EC 5.4.2.2). Catalysed by phosphoglucomutase: pgm (HU754_013975); phosphomannomutase / phosphoglucomutase: HU754_000145.
- XTP => Xanthosine 5'-phosphate. XTP + H2O <=> Xanthosine 5'-phosphate + Diphosphate (R02720, EC 3.6.1.66). Catalysed by XTP/dITP diphosphohydrolase: rdgB.
- dIDP <=> dITP. ATP + dIDP <=> ADP + dITP (R03530, EC 2.7.4.6). Catalysed by nucleoside-diphosphate kinase: ndk.
- dITP => 2'-Deoxyinosine 5'-phosphate. dITP + H2O <=> 2'-Deoxyinosine 5'-phosphate + Diphosphate (R03531, EC 3.6.1.66). Catalysed by XTP/dITP diphosphohydrolase: rdgB.
- 3'-AMP => Adenosine. 3'-AMP + H2O <=> Adenosine + Orthophosphate (R01562, EC 3.1.3.6). Catalysed by 5'/3'-nucleotidase: surE.
- Guanosine 3'-phosphate => Guanosine. Guanosine 3'-phosphate + H2O <=> Guanosine + Orthophosphate (R02148, EC 3.1.3.6). Catalysed by 5'/3'-nucleotidase: surE.
- Sulfate => Adenylyl sulfate. ATP + Sulfate <=> Diphosphate + Adenylyl sulfate (R00529, EC 2.7.7.4). Catalysed by bifunctional enzyme CysN/CysC: cysN (HU754_005845); sulfate adenylyltransferase subunit 2: cysD (HU754_005840).
- Adenylyl sulfate => 3'-Phosphoadenylyl sulfate. ATP + Adenylyl sulfate <=> ADP + 3'-Phosphoadenylyl sulfate (R00509, EC 2.7.1.25). Catalysed by adenylylsulfate kinase: cysC (HU754_001820); bifunctional enzyme CysN/CysC: cysN.

[Modules complete in this genome]
- De novo purine biosynthesis, PRPP + glutamine => IMP (M00048)
- Adenine ribonucleotide biosynthesis, IMP => ADP,ATP (M00049)
- Guanine ribonucleotide biosynthesis, IMP => GDP,GTP (M00050)
- Deoxyribonucleotide biosynthesis, ADP/GDP/CDP/UDP => dATP/dGTP/dCTP/dUTP (M00053)
- PRPP biosynthesis, ribose-5P => PRPP (M00005)
- Guanine ribonucleotide degradation, GMP => Urate (M00959)
- Adenine ribonucleotide degradation, AMP => Urate (M00958)
